Lipopolysaccharide biosynthesis - Candidatus Kinetoplastidibacterium blastocrithidiae (ex Strigomonas culicis)
KEGG pathway kbl00540
Organism: Candidatus Kinetoplastidibacterium blastocrithidiae (ex Strigomonas culicis) (Prokaryotes > Bacteria > Betaproteobacteria > Kinetoplastidibacterium)
Genes are placed on KEGG's reference pathway by orthology. The organism may not use every step.
Class: Metabolism > Glycan biosynthesis and metabolism

[KDO2-lipid A biosynthesis, Raetz pathway, LpxL-LpxM type (module M00060, partly present)]
1) UDP-N-acetyl-alpha-D-glucosamine => UDP-3-O-(3-hydroxytetradecanoyl)-N-acetylglucosamine. (3R)-3-Hydroxytetradecanoyl-[acyl-carrier protein] + UDP-N-acetyl-alpha-D-glucosamine <=> Acyl-carrier protein + UDP-3-O-(3-hydroxytetradecanoyl)-N-acetylglucosamine (R04567, EC 2.3.1.129). Catalysed by UDP-N-acetylglucosamine acyltransferase: lpxA (CKBE_00451).
2) UDP-3-O-(3-hydroxytetradecanoyl)-N-acetylglucosamine => UDP-3-O-(3-hydroxytetradecanoyl)-D-glucosamine. UDP-3-O-(3-hydroxytetradecanoyl)-N-acetylglucosamine + H2O <=> UDP-3-O-(3-hydroxytetradecanoyl)-D-glucosamine + Acetate (R04587, EC 3.5.1.108). Catalysed by UDP-3-O-[3-hydroxymyristoyl] N-acetylglucosamine deacetylase: lpxC (CKBE_00682).
3) UDP-3-O-(3-hydroxytetradecanoyl)-D-glucosamine => UDP-2,3-bis(3-hydroxytetradecanoyl)glucosamine. UDP-3-O-(3-hydroxytetradecanoyl)-D-glucosamine + (3R)-3-Hydroxytetradecanoyl-[acyl-carrier protein] <=> UDP-2,3-bis(3-hydroxytetradecanoyl)glucosamine + Acyl-carrier protein (R04550, EC 2.3.1.191). Catalysed by UDP-3-O-[3-hydroxymyristoyl] glucosamine N-acyltransferase: lpxD (CKBE_00449).
4) UDP-2,3-bis(3-hydroxytetradecanoyl)glucosamine => Lipid X. UDP-2,3-bis(3-hydroxytetradecanoyl)glucosamine + H2O <=> UMP + Lipid X (R04549, EC 3.6.1.54). Catalysed by UDP-2,3-diacylglucosamine hydrolase: lpxH (CKBE_00317).
5) UDP-2,3-bis(3-hydroxytetradecanoyl)glucosamine + Lipid X => Lipid A disaccharide. UDP-2,3-bis(3-hydroxytetradecanoyl)glucosamine + Lipid X <=> UDP + Lipid A disaccharide (R04606, EC 2.4.1.182). Catalysed by lipid-A-disaccharide synthase: lpxB (CKBE_00452).
6) Lipid A disaccharide => 2,3,2'3'-Tetrakis(3-hydroxytetradecanoyl)-D-glucosaminyl-1,6-beta-D-glucosamine 1,4'-bisphosphate. ATP + Lipid A disaccharide <=> ADP + 2,3,2'3'-Tetrakis(3-hydroxytetradecanoyl)-D-glucosaminyl-1,6-beta-D-glucosamine 1,4'-bisphosphate (R04657, EC 2.7.1.130). Catalysed by tetraacyldisaccharide 4'-kinase: CKBE_00410.
7) 2,3,2'3'-Tetrakis(3-hydroxytetradecanoyl)-D-glucosaminyl-1,6-beta-D-glucosamine 1,4'-bisphosphate => 3-Deoxy-D-manno-octulosonyl-lipid IV(A). 2,3,2'3'-Tetrakis(3-hydroxytetradecanoyl)-D-glucosaminyl-1,6-beta-D-glucosamine 1,4'-bisphosphate + CMP-3-deoxy-D-manno-octulosonate <=> 3-Deoxy-D-manno-octulosonyl-lipid IV(A) + CMP (R04658, EC 2.4.99.12). Catalysed by 3-deoxy-D-manno-octulosonic-acid transferase: CKBE_00109.
8) 3-Deoxy-D-manno-octulosonyl-lipid IV(A) => KDO2-lipid IVA. 3-Deoxy-D-manno-octulosonyl-lipid IV(A) + CMP-3-deoxy-D-manno-octulosonate <=> KDO2-lipid IVA + CMP (R05074, EC 2.4.99.13). Catalysed by 3-deoxy-D-manno-octulosonic-acid transferase: CKBE_00109.
9) KDO2-lipid IVA => Lauroyl-KDO2-lipid IV(A). Dodecanoyl-[acyl-carrier protein] + KDO2-lipid IVA <=> Lauroyl-KDO2-lipid IV(A) + Acyl-carrier protein (R05146, EC 2.3.1.241). Catalysed by Kdo2-lipid IVA lauroyltransferase/acyltransferase: CKBE_00097.
10) Lauroyl-KDO2-lipid IV(A) => KDO2-lipid A. Reaction R05075. No gene is listed for this step.

[Further reactions]
Octadecanoyl-[acyl-carrier protein] + H. pylori KDO2-lipid IVA <=> Stearoyl-KDO2-lipid IVA + Acyl-carrier protein (R12193, EC 2.3.1.-). Catalysed by Kdo2-lipid IVA lauroyltransferase/acyltransferase: CKBE_00097.
3-Deoxy-D-manno-octulosonyl-lipid IV(A) + CMP-3-deoxy-D-manno-octulosonate <=> Di[3-deoxy-D-manno-octulosonyl]-lipid IV(A) + CMP (R06285, EC 2.4.99.13). Catalysed by 3-deoxy-D-manno-octulosonic-acid transferase: CKBE_00109.
